Organism: Oceanicola D3, genome GCF_006351965.1 (Alphaproteobacteria); 11 of 21 orthologous groups of one pathway present.

- TufA, Translation elongation factor EF-Tu, a GTPase (COG0050): FHY55_RS02370 (WP_140012664.1, 391 aa)
- Pth, Peptidyl-tRNA hydrolase (COG0193; EC 3.1.1.29): FHY55_RS17095 (WP_140015338.1, 233 aa)
  an N-acyl-L-alpha-aminoacyl-tRNA + H2O = an N-acyl-L-amino acid + a tRNA + H(+)
- PrfA, Protein chain release factor RF1 (COG0216): FHY55_RS08990 (WP_140013870.1, 351 aa)
- Efp, Translation elongation factor P (EF-P)/translation initiation factor 5A (eIF-5A) (COG0231): FHY55_RS15745 (WP_140015093.1, 187 aa)
- Tsf, Translation elongation factor EF-Ts (COG0264): FHY55_RS11565 (WP_140014342.1, 293 aa)
- InfC, Translation initiation factor IF-3 (COG0290): FHY55_RS13185 (WP_254695305.1, 164 aa)
- InfA, Translation initiation factor IF-1 (COG0361): FHY55_RS05510 (WP_074254530.1, 72 aa)
- FusA, Translation elongation factor EF-G, a GTPase (COG0480): FHY55_RS02365 (WP_140012663.1, 705 aa)
- InfB, Translation initiation factor IF-2, a GTPase (COG0532): FHY55_RS01265 (WP_140012462.1, 841 aa)
- PrfB, Protein chain release factor PrfB (COG1186): FHY55_RS08170 (WP_140013714.1, 374 aa), FHY55_RS18605 (WP_140015613.1, 141 aa)
- PrfC, Peptide chain release factor RF-3 (COG4108): FHY55_RS09305 (WP_140013930.1, 532 aa)
Not found in this genome: SUI1 (COG0023), SUI2 (COG1093), GCD2 (COG1184), eRF1 (COG1503), GCD7 (COG1601), TIF6 (COG1976), EFB1 (COG2092), SelB (COG3276), TEF1 (COG5256), GCD11 (COG5257)

Pathway or system: Translation factors.
